A KEGG organism pathway
Organism: Acetobacter ascendens (Prokaryotes > Bacteria > Alphaproteobacteria > Acetobacter)
The steps and any description are KEGG's general ones. This genome's genes are matched to them by orthology.

Reactions
- beta-Alanine <=> 3-Oxopropanoate. beta-Alanine + 2-Oxoglutarate <=> 3-Oxopropanoate + L-Glutamate (R00908, EC 2.6.1.19). Catalysed by 4-aminobutyrate aminotransferase / (S)-3-amino-2-methylpropionate transaminase / 5-aminovalerate transaminase: A4S02_13185.
- beta-Alanine => Pantothenate. ATP + (R)-Pantoate + beta-Alanine <=> AMP + Diphosphate + Pantothenate (R02473, EC 6.3.2.1). Catalysed by pantoate--beta-alanine ligase: A4S02_07905.
- 5,6-Dihydrouracil <=> 3-Ureidopropionate. 5,6-Dihydrouracil + H2O <=> 3-Ureidopropionate (R02269, EC 3.5.2.2). Catalysed by dihydropyrimidinase: A4S02_09180.
- 3-Ureidopropionate <=> beta-Alanine. 3-Ureidopropionate + H2O <=> beta-Alanine + CO2 + Ammonia (R00905, EC 3.5.1.6). Catalysed by beta-ureidopropionase / N-carbamoyl-L-amino-acid hydrolase: A4S02_06140.
- 3-Aminopropanal => beta-Alanine. 3-Aminopropanal + NAD+ + H2O <=> beta-Alanine + NADH + H+ (R00904, EC 1.2.1.3). Catalysed by aldehyde dehydrogenase (NAD+): A4S02_08160.
- 4-Aminobutyraldehyde => 4-Aminobutanoate. 4-Aminobutyraldehyde + NAD+ + H2O <=> 4-Aminobutanoate + NADH + H+ (R02549, EC 1.2.1.3). Catalysed by aldehyde dehydrogenase (NAD+): A4S02_08160.

Name of this pathway: beta-Alanine metabolism - Acetobacter ascendens
KEGG pathway aasc00410
Class: Metabolism > Metabolism of other amino acids
